Organism: Blastococcus saxobsidens DD2, genome GCF_000284015.1 (Actinomycetota); 3 of 5 orthologous groups of one pathway present.

- XapA, Purine nucleoside phosphorylase (COG0005; EC 2.4.2.1): BLASA_RS19100 (WP_014377875.1, 269 aa)
- Apt, Adenine/guanine phosphoribosyltransferases (COG0503; EC 2.4.2.7): BLASA_RS10540 (WP_231839637.1, 182 aa)
- HptA, Hypoxanthine-guanine phosphoribosyltransferase (COG0634; EC 2.4.2.8): BLASA_RS02585 (WP_041776036.1, 174 aa)
Not found in this genome: DeoD (COG0813), Hpt1 (COG2236)

Pathway or system: Purine salvage.
